# Predicted complex PTX3-ZNF654
Organism: Homo sapiens
Complex Portal accession: CPX-17824

Components:
- PTX3 (Pentraxin-related protein PTX3, UniProt P26022)
- ZNF654 (Zinc finger protein 654, UniProt Q8IZM8)

hu.MAP: huMAP3_01693.1
Evidence: machine learning method evidence used in automatic assertion (ECO:0008004)